Organism: Cellvibrio japonicus Ueda107. Proteins placed by automatic annotation (unreviewed entries).

Sub-pathway: malonyl-CoA from acetyl-CoA
Step 1 of 1: biotin carboxylase (EC 6.3.4.14). Genes: accC (CJA_2741, B3PBH4)
  N(6)-biotinyl-L-lysyl-[protein] + hydrogencarbonate + ATP = N(6)-carboxybiotinyl-L-lysyl-[protein] + ADP + phosphate + H(+) [RHEA:13501]

Pathway: malonyl-CoA biosynthesis (lipid metabolism) in Cellvibrio japonicus Ueda107.
